CA1P biosynthesis

Organism: Arabidopsis lyrata
Source: AlyrataCyc enzyme list, placed on PMN pathways by enzyme name (computationally predicted pathway/genome database)

Identifier: PWYQT-4433
Synonyms: 2-carboxy-D-arabinitol 1-phosphate biosynthesis
Pathway class: Sugar Derivative Biosynthesis

Summary (from the reference record of this pathway):
General Information: 2-carboxy-D-arabinitol 1-phosphate (CA1P) limits photosynthetic CO2 assimilation at low light because it is a potent, naturally occurring inhibitor of Rubisco (ribulose-1,5-bisphosphate carboxylase/oxygenase; see Calvin-Benson-Bassham cycle). Indeed, Rubisco is only active when an essential lysine residue within the large subunit is carbamylated with CO2 followed by coordination of Mg2+ to form a ternary complex at the catalytic site [PMID 11848907]. CA1P is a naturally occurring analogue of the transition-state of the carboxylase reaction. Its tight binding to the active site of carbamylated Rubisco inhibits the enzyme's catalytic activity [PMID 16593807]. CA1P is important in the diurnal regulation of photosynthesis, particularly during periods of low irradiance or darkness. On transition from dark to light, Rubisco activase promotes the release of CA1P from the catalytic site of Rubisco, and free CA1P is rendered noninhibitory by the action of a light-activated CA1P-phosphatase. CA1P has been shown to be synthesized in a variety of plant species including Arabidopsis thaliana [PMID 16668153] but its biosynthetic pathway has only been determined by radiotracer experiments [PMID 16669073, 11917127] and no enzymes of this biosynthetic process have been characterized.

Steps:
1. β-D-fructofuranose 1,6-bisphosphate => hamamelose-2^1,5-bisphosphate (RXNQT-4146)
   no enzyme is linked to this step in the database
2. hamamelose-2^1,5-bisphosphate + 2 H2O => hamamelose + 2 phosphate (RXNQT-4147)
   no enzyme is linked to this step in the database
3. hamamelose => 2-carboxy-D-arabinitol (RXNQT-4148)
   no enzyme is linked to this step in the database
4. H2O + 2-carboxy-D-arabinitol 1-phosphate => phosphate + 2-carboxy-D-arabinitol (EC 3.1.3.63; 2-CARBOXY-D-ARABINITOL-1-PHOSPHATASE-RXN)
   enzyme: 2-carboxy-D-arabinitol-1-phosphatase, encoded by AL6G33640

Genes (1): AL6G33640
